L-histidine degradation into L-glutamate in Antarcticibacterium flavum

Class: Amino-acid degradation. Proteins placed by automatic annotation (unreviewed entries).

Sub-pathway: N-formimidoyl-L-glutamate from L-histidine
Step 1 of 3: histidine ammonia-lyase (EC 4.3.1.3). Genes: hutH (FHG64_00190, A0A5B7WXQ9)
  L-histidine = trans-urocanate + NH4(+) [RHEA:21232]
Step 2 of 3: urocanate hydratase (EC 4.2.1.49). Genes: FHG64_16210 (A0A5B7X7R4)
  4-imidazolone-5-propanoate = trans-urocanate + H2O [RHEA:13101]
Step 3 of 3: imidazolonepropionase (EC 3.5.2.7). Genes: hutI (FHG64_16540, A0A5B7X7X2)
  4-imidazolone-5-propanoate + H2O = N-formimidoyl-L-glutamate [RHEA:23660]
